Organism: Quercus lobata
Source: MapMan bin assignment (PLAZA 5.0)

Genes assigned to this bin (2):
- QL10p041526
- QL10p041258

MapMan bin: Vesicle trafficking > endocytic trafficking > ESCRT-mediated sorting > ESCRT-III complex > component VPS20
Identifier: 22.4.1.3.1
Parent bin: Vesicle trafficking > endocytic trafficking > ESCRT-mediated sorting > ESCRT-III complex
